Organism: Chlamydomonas reinhardtii
Source: MapMan bin assignment (PLAZA 5.0)

Genes assigned to this bin (1):
- CHLRE_01g018900v5 (uncharacterized protein)

MapMan bin: Protein homeostasis > ubiquitin-proteasome system > ubiquitin-fold protein conjugation > ubiquitin conjugation (ubiquitylation) > ubiquitin-ligase E3 activities > RBR-type E3 ligase activities > E3 ubiquitin ligase (ARA54)
Identifier: 19.2.2.1.4.4.2
Parent bin: Protein homeostasis > ubiquitin-proteasome system > ubiquitin-fold protein conjugation > ubiquitin conjugation (ubiquitylation) > ubiquitin-ligase E3 activities > RBR-type E3 ligase activities
